Organism: Arabidopsis thaliana
Source: MapMan bin assignment (PLAZA 5.0)

Genes assigned to this bin (2):
- UCH1 (Peptidase C12, ubiquitin carboxyl-terminal hydrolase 1)
- UCH2 (Peptidase C12, ubiquitin carboxyl-terminal hydrolase 1)

MapMan bin: Protein homeostasis > ubiquitin-proteasome system > ubiquitin-fold protein deconjugation > ubiquitin deconjugation > UCH deubiquitinase activities > deubiquitinase (UCH1/2)
Identifier: 19.2.3.1.3.1
Parent bin: Protein homeostasis > ubiquitin-proteasome system > ubiquitin-fold protein deconjugation > ubiquitin deconjugation > UCH deubiquitinase activities
